Citric Acid Cycle in Derxia gummosa DSM 723
Subsystem of EMBL GEMs Derxia gummosa DSM 723, a genome-scale metabolic model of Derxia gummosa DSM 723. It holds 10 reactions and 14 genes.
The model file names no subsystems; reactions are grouped by the subsystem or pathway that their identifiers have in BiGG, VMH, KEGG or MetaCyc, so a group may be only a fragment of its pathway.

1. Oxoglutarate dehydrogenase (dihydrolipoamide S-succinyltransferase), EC 2.3.1.61
   CoA + S Succinyldihydrolipoamide -> Succinyl-CoA + Dihydrolipoamide  (cytosol)
   Genes: WP_028313013.1

2. Succinyl-CoA synthetase (ADP-forming), EC 6.2.1.5
   ATP + CoA + Succinate <-> ADP + Phosphate + Succinyl-CoA  (cytosol)
   Genes: WP_028310189.1 and WP_028310190.1

3. Fumarase, EC 4.2.1.2
   Fumarate + H2O <-> L-Malate  (cytosol)
   Genes: WP_028312773.1 or WP_028312961.1

4. Malate dehydrogenase, EC 1.1.1.37
   L-Malate + NAD+ <-> H+ + NADH + Oxaloacetate  (cytosol)
   Genes: WP_028313022.1 or WP_051379051.1

5. Citrate synthase, EC 2.3.3.3
   Acetyl-CoA + H2O + Oxaloacetate -> Citrate + CoA + H+  (cytosol)
   Genes: WP_028313015.1

6. Aconitase, EC 4.2.1.3
   Citrate <-> Isocitrate  (cytosol)
   Genes: WP_028313028.1 or WP_028313040.1

7. Aconitase (half-reaction B, Isocitrate hydro-lyase), EC 4.2.1.3
   Cis-Aconitate + H2O <-> Isocitrate  (cytosol)
   Genes: WP_028313028.1 or WP_028313040.1

8. Isocitrate dehydrogenase (NADP), EC 1.1.1.42
   Isocitrate + NADP+ <-> 2-Oxoglutarate + CO2 + NADPH  (cytosol)
   Genes: WP_028310241.1

9. 2-Oxogluterate dehydrogenase, EC 2.3.1.61
   2-Oxoglutarate + CoA + NAD+ -> CO2 + NADH + Succinyl-CoA  (cytosol)
   Genes: (WP_028312512.1 and WP_028313013.1 and WP_034412739.1) or (WP_028313012.1 and WP_028313013.1 and WP_034412739.1)

10. Aconitase (half-reaction A, Citrate hydro-lyase), EC 4.2.1.3
   Citrate <-> Cis-Aconitate + H2O  (cytosol)
   Genes: WP_028313028.1 or WP_028313040.1

Genes: WP_028313028.1, WP_028313040.1, WP_028313013.1, WP_028312512.1, WP_034412739.1, WP_028313012.1, WP_028313015.1, WP_028312773.1, WP_028312961.1, WP_028310241.1, WP_028313022.1, WP_051379051.1, WP_028310189.1, WP_028310190.1